# Folate transport and metabolism - Bombus impatiens (common eastern bumble bee)
KEGG pathway bim04981
Organism: Bombus impatiens (common eastern bumble bee) (Eukaryotes > Animals > Insects > Hymenoptera)
Projected from a reference pathway through KEGG orthologs, so not all of it need apply to this organism.
Class: Organismal Systems > Digestive system

Genes:
* 100746633: proton-coupled folate transporter isoform X1 [K14613]
* Mthfs (100744433): 5-formyltetrahydrofolate cyclo-ligase [K01934; EC 6.3.3.2]
* pug (100741383): C-1-tetrahydrofolate synthase, cytoplasmic isoform X1 [K00288; EC 1.5.1.5, 3.5.4.9, 6.3.4.3]
* 105681556: multidrug resistance-associated protein 5 isoform X1 [K05668]
* MRP (100742783): multidrug resistance-associated protein 1 isoform X5 [K05665; EC 7.6.2.3]
* E23 (100745846): ABC transporter G family member 22 isoform X2 [K05681]
* Fpgs1 (100749535): folylpolyglutamate synthase, mitochondrial isoform X1 [K01930; EC 6.3.2.17]
* Dhfr (100740397): dihydrofolate reductase [K00287; EC 1.5.1.3]
* Shmt (100741844): serine hydroxymethyltransferase, cytosolic [K00600; EC 2.1.2.1]
* Ts (105680741): thymidylate synthase isoform X1 [K00560; EC 2.1.1.45]
* 100745129: multidrug resistance-associated protein 4 isoform X1 [K05673]
* 100745252: multidrug resistance-associated protein 4-like isoform X1 [K05673]
* Cftr (100745420): probable multidrug resistance-associated protein lethal(2)03659 isoform X2 [K05673]
* 100746022: probable multidrug resistance-associated protein lethal(2)03659 isoform X1 [K05673]
* 100746604: multidrug resistance-associated protein 4 isoform X1 [K05673]
* 105682133: organic cation transporter protein isoform X2 [K08205]
* 100742108: uncharacterized protein LOC100742108 [K00547; EC 2.1.1.10]
* 100742838: uncharacterized protein LOC100742838 [K00547; EC 2.1.1.10]
* 100748829: methylenetetrahydrofolate reductase
